Klebsiella oxytoca KONSF-1

Carbohydrate-active enzymes of this genome, by CAZy family (locus or protein name [GenBank protein]).
Taxonomy ID: 571
Lineage: cellular organisms; Bacteria; Pseudomonadati; Pseudomonadota; Gammaproteobacteria; Enterobacterales; Enterobacteriaceae; Klebsiella
Glycoside Hydrolases (GH) in 81 proteins; GlycosylTransferases (GT) in 47 proteins; Polysaccharide Lyases (PL) in 8 proteins; Carbohydrate Esterases (CE) in 5 proteins; Auxiliary Activitys (AA) in 1 proteins; Carbohydrate-Binding Modules (CBM) in 20 proteins

GH1
  LXH16_15920 [UIM58425.1]
  LXH16_23910 [UIM59895.1]
  LXH16_22050 [UIM59558.1]
  LXH16_07945 [UIM62022.1]
  LXH16_12810 (AscB) [UIM62914.1]
  LXH16_09785 [UIM62363.1]
  LXH16_11005 [UIM62585.1]
  LXH16_09700 [UIM62346.1]
  LXH16_08745 [UIM62163.1]
GH2
  LXH16_16525 [UIM58538.1]
  LXH16_07060 (EbgA) [UIM61855.1]
GH3
  LXH16_14540 [UIM58173.1]
  LXH16_19220 [UIM59033.1]
  LXH16_19965 (NagZ) (fragment) [UIM59175.1]
  LXH16_12850 (BglX) [UIM62922.1]
GH4
  LXH16_19360 [UIM59061.1]
  LXH16_04325 [UIM61343.1]
  LXH16_03975 [UIM61283.1]
  LXH16_01645 [UIM60867.1]
  LXH16_00850 [UIM60717.1]
  LXH16_13585 [UIM63060.1]
GH5+CBM35
  LXH16_09695 [UIM63184.1]
GH8
  LXH16_05020 (BcsZ) [UIM61473.1]
  LXH16_04955 [UIM61462.1]
GH13
  LXH16_17475 (TreY) [UIM58718.1]
  LXH16_15670 [UIM58378.1]
  LXH16_04735 [UIM61422.1]
  LXH16_00840 (TreC) [UIM60715.1]
  LXH16_15640 [UIM58372.1]
  LXH16_13855 (AmyA) [UIM63101.1]
GH18
  LXH16_19580 [UIM59105.1]
GH18+CBM5
  LXH16_27035 [UIM60483.1]
  LXH16_23370 [UIM59793.1]
GH19
  LXH16_21785 [UIM59508.1]
GH19+CBM73
  LXH16_25970 [UIM60277.1]
GH23
  LXH16_14520 (EmtA) [UIM58169.1]
  LXH16_27185 (SltY) [UIM60512.1]
  LXH16_01905 [UIM60916.1]
  LXH16_10640 (MltF) [UIM62513.1]
  LXH16_07565 (MltC) [UIM63162.1]
GH23+CBM50+CBM50
  LXH16_25800 (MltD) [UIM60251.1]
GH24
  LXH16_05080 [UIM61484.1]
GH28
  LXH16_25310 [UIM60163.1]
  LXH16_24080 [UIM59927.1]
GH31
  LXH16_04315 (YicI) [UIM61341.1]
  LXH16_22025 [UIM59553.1]
GH32
  LXH16_23885 [UIM59891.1]
  LXH16_08680 [UIM62153.1]
GH33
  LXH16_16670 [UIM58566.1]
GH36
  LXH16_03395 [UIM61175.1]
GH37
  LXH16_05090 [UIM61486.1]
  LXH16_14525 [UIM58170.1]
GH42
  LXH16_24515 [UIM60010.1]
GH43
  LXH16_26450 [UIM60368.1]
GH43+CBM91
  LXH16_18875 [UIM58973.1]
  LXH16_06965 [UIM61839.1]
GH53
  LXH16_24520 [UIM60011.1]
GH63
  LXH16_07035 (YgjK) [UIM61851.1]
GH77
  LXH16_05605 (MalQ) [UIM61583.1]
GH78
  LXH16_17955 [UIM58806.1]
GH91
  LXH16_03365 [UIM61169.1]
GH102
  LXH16_09100 (MltA) [UIM62230.1]
GH103
  LXH16_09865 (MltB) [UIM62379.1]
GH104
  LXH16_12140 [UIM63207.1]
GH105
  LXH16_14020 [UIM58077.1]
GH108
  LXH16_18635 [UIM58932.1]
  LXH16_27045 [UIM60485.1]
GH127
  LXH16_11625 [UIM62693.1]
GH186
  LXH16_20215 (MdoG) [UIM59221.1]
  LXH16_18255 [UIM58859.1]
GHnc
  LXH16_19045 [UIM59005.1]
  LXH16_04740 [UIM61423.1]
  LXH16_20015 (YceG) [UIM59184.1]
GT2
  LXH16_04600 [UIM61397.1]
  LXH16_04935 (BcsA) [UIM61459.1]
  LXH16_05290 (ArnC) [UIM61522.1]
  LXH16_25640 [UIM60221.1]
  LXH16_04525 [UIM61382.1]
  LXH16_04535 [UIM61384.1]
  LXH16_05010 (BcsA) [UIM61471.1]
  LXH16_20870 [UIM59339.1]
  LXH16_20210 (MdoH) [UIM59220.1]
  LXH16_13285 [UIM63004.1]
  LXH16_13260 [UIM62999.1]
  LXH16_13290 [UIM63005.1]
GT4
  LXH16_25650 [UIM60223.1]
  LXH16_04545 [UIM61386.1]
  LXH16_04540 [UIM61385.1]
  LXH16_25645 [UIM60222.1]
  LXH16_20965 [UIM59353.1]
  LXH16_13385 [UIM63022.1]
  LXH16_13380 [UIM63021.1]
  LXH16_13300 [UIM63007.1]
GT4+GT4
  LXH16_13375 [UIM63020.1]
GT5
  LXH16_05550 (GlgA) [UIM61572.1]
GT9
  LXH16_04560 [UIM61389.1]
  LXH16_04580 (RfaF) [UIM61393.1]
  LXH16_04550 (RfaQ) [UIM61387.1]
  LXH16_04575 (RfaC) [UIM61392.1]
  LXH16_19630 [UIM63288.1]
GT19
  LXH16_25990 (LpxB) [UIM60281.1]
GT20
  LXH16_14000 (OtsA) [UIM58073.1]
GT26
  LXH16_02845 (RffM) [UIM61079.1]
GT28
  LXH16_26550 (MurG) [UIM60388.1]
GT30
  LXH16_04530 (WaaA) [UIM61383.1]
GT35
  LXH16_05600 (MalP) [UIM61582.1]
  LXH16_05555 (GlgP) [UIM61573.1]
GT51
  LXH16_26155 (MrcB) [UIM60314.1]
  LXH16_06435 (MtgA) [UIM61740.1]
  LXH16_05640 (MrcA) [UIM61590.1]
  LXH16_10805 (PbpC) [UIM62545.1]
GT56
  LXH16_02855 [UIM61081.1]
GT73
  LXH16_04570 [UIM61391.1]
GT83
  LXH16_05305 (ArnT) [UIM61525.1]
GT84+GH189+GH94
  LXH16_20890 [UIM59342.1]
GT119
  LXH16_26555 (FtsW) [UIM60389.1]
  LXH16_23075 (MrdB) [UIM59738.1]
GT120
  LXH16_02850 (WzyE) [UIM61080.1]
GT121
  LXH16_04565 [UIM61390.1]
GT130
  LXH16_13320 [UIM63011.1]
PL2
  LXH16_20525 [UIM59278.1]
PL9
  LXH16_03735 [UIM61237.1]
PL17
  LXH16_14380 [UIM58147.1]
PL22
  LXH16_08655 [UIM62148.1]
  LXH16_08690 [UIM63178.1]
PL38
  LXH16_14385 [UIM58148.1]
  LXH16_14410 [UIM63234.1]
PL42
  LXH16_12305 [UIM62820.1]
CE4
  LXH16_20585 (PuuE) [UIM59289.1]
CE8
  LXH16_18115 [UIM58833.1]
  LXH16_22345 [UIM59611.1]
CE9
  LXH16_22915 (NagA) [UIM59714.1]
CE11
  LXH16_26520 (LpxC) [UIM60382.1]
AA10+CBM73
  LXH16_00815 (GbpA) [UIM60710.1]
CBM34+GH13
  LXH16_25075 (MalZ) [UIM63341.1]
CBM41+CBM48+GH13
  LXH16_26170 (PulA) [UIM60317.1]
CBM48+GH13
  LXH16_05535 (GlgB) [UIM61569.1]
  LXH16_17470 (GlgX) [UIM58717.1]
  LXH16_05540 (GlgX) [UIM61570.1]
  LXH16_17480 (TreZ) [UIM58719.1]
CBM50
  LXH16_20690 (LysM) [UIM59306.1]
  LXH16_14115 (MepM) [UIM58096.1]
  LXH16_09425 (NlpD) [UIM62294.1]
  LXH16_08070 [UIM62045.1]
CBMnc
  LXH16_15290 [UIM58307.1]